# Glycine, serine and threonine metabolism - Neomicrococcus aestuarii
KEGG pathway nae00260
Organism: Neomicrococcus aestuarii (Prokaryotes > Bacteria > Actinomycetota > Neomicrococcus)
The steps and any description are KEGG's general ones. This genome's genes are matched to them by orthology.
Class: Metabolism > Amino acid metabolism

Serine is derived from 3-phospho-D-glycerate, an intermediate of glycolysis, and glycine is derived from serine. Threonine is an essential amino acid, which animals cannot synthesize. In bacteria and plants, threonine is derived from aspartate.

## Threonine biosynthesis, aspartate => homoserine => threonine (module M00018, complete in this genome)
(1) L-Aspartate => 4-Phospho-L-aspartate. ATP + L-Aspartate <=> ADP + 4-Phospho-L-aspartate (R00480, EC 2.7.2.4). Catalysed by aspartate kinase: BHE16_06680.
(2) 4-Phospho-L-aspartate => L-Aspartate 4-semialdehyde. L-Aspartate 4-semialdehyde + Orthophosphate + NADP+ <=> 4-Phospho-L-aspartate + NADPH + H+ (R02291, EC 1.2.1.11). Catalysed by aspartate-semialdehyde dehydrogenase: BHE16_11255.
(3) L-Aspartate 4-semialdehyde <=> L-Homoserine. L-Homoserine + NAD+ <=> L-Aspartate 4-semialdehyde + NADH + H+ (R01773, EC 1.1.1.3). Catalysed by homoserine dehydrogenase: BHE16_01155. Alternatively: L-Homoserine + NADP+ <=> L-Aspartate 4-semialdehyde + NADPH + H+ (R01775, EC 1.1.1.3). Catalysed by homoserine dehydrogenase: BHE16_01155.
(4) L-Homoserine => O-Phospho-L-homoserine. ATP + L-Homoserine <=> ADP + O-Phospho-L-homoserine (R01771, EC 2.7.1.39). Catalysed by homoserine kinase: BHE16_01165.
(5) O-Phospho-L-homoserine => L-Threonine. O-Phospho-L-homoserine + H2O <=> L-Threonine + Orthophosphate (R01466, EC 4.2.3.1). Catalysed by threonine synthase: BHE16_01160.

## Betaine degradation, bacteria, betaine => pyruvate (module M00975, complete in this genome)
(1) Betaine => N,N-Dimethylglycine. Betaine + NADH + H+ + Oxygen <=> N,N-Dimethylglycine + NAD+ + Formaldehyde + H2O (R13016, EC 1.14.13.251). Catalysed by glycine betaine monooxygenase A: BHE16_09305; glycine betaine monooxygenase B: BHE16_09300.
(2) N,N-Dimethylglycine => Sarcosine. N,N-Dimethylglycine + Tetrahydrofolate + Oxygen <=> Sarcosine + 5,10-Methylenetetrahydrofolate + Hydrogen peroxide (R01564, EC 1.5.3.10). Catalysed by dimethylglycine oxidase: BHE16_09345.
(3) Sarcosine => Glycine. Sarcosine + H2O + Oxygen <=> Glycine + Formaldehyde + Hydrogen peroxide (R00610, EC 1.5.3.1). Catalysed by sarcosine oxidase, subunit alpha: BHE16_08815; sarcosine oxidase, subunit beta: BHE16_08825; sarcosine oxidase, subunit delta: BHE16_08820; sarcosine oxidase, subunit gamma: BHE16_08810. Alternatively: Sarcosine + Tetrahydrofolate + Oxygen <=> Glycine + 5,10-Methylenetetrahydrofolate + Hydrogen peroxide (R12967, EC 1.5.3.24). Catalysed by sarcosine oxidase, subunit alpha: BHE16_08815; sarcosine oxidase, subunit beta: BHE16_08825; sarcosine oxidase, subunit delta: BHE16_08820; sarcosine oxidase, subunit gamma: BHE16_08810.
(4) Glycine <=> L-Serine. 5,10-Methylenetetrahydrofolate + Glycine + H2O <=> Tetrahydrofolate + L-Serine (R00945, EC 2.1.2.1). Catalysed by glycine hydroxymethyltransferase: BHE16_05535, BHE16_08830.
(5) L-Serine => Pyruvate. L-Serine <=> Pyruvate + Ammonia (R00220, EC 4.3.1.17, 4.3.1.19). Catalysed by L-serine dehydratase: BHE16_10275; threonine dehydratase: BHE16_05225.

## Betaine biosynthesis, choline => betaine (module M00555, complete in this genome)
(1) Choline => Betaine aldehyde. Choline + Oxygen <=> Betaine aldehyde + Hydrogen peroxide (R01022, EC 1.1.3.17). Catalysed by choline oxidase: BHE16_09330.
(2) Betaine aldehyde => Betaine. Betaine aldehyde + NAD+ + H2O <=> Betaine + NADH + 2 H+ (R02565, EC 1.2.1.8). Catalysed by betaine-aldehyde dehydrogenase: BHE16_09325. Alternatively: Betaine aldehyde + NADP+ + H2O <=> Betaine + NADPH + 2 H+ (R02566, EC 1.2.1.8). Catalysed by betaine-aldehyde dehydrogenase: BHE16_09325. Alternatively: Betaine aldehyde + Oxygen + H2O <=> Betaine + Hydrogen peroxide (R08211, EC 1.1.3.17). Catalysed by choline oxidase: BHE16_09330.

## Serine biosynthesis, glycerate-3P => serine (module M00020, complete in this genome)
(1) 3-Phospho-D-glycerate <=> 3-Phosphonooxypyruvate. 3-Phospho-D-glycerate + NAD+ <=> 3-Phosphonooxypyruvate + NADH + H+ (R01513, EC 1.1.1.95). Catalysed by D-3-phosphoglycerate dehydrogenase / 2-oxoglutarate reductase: BHE16_01435.
(2) 3-Phosphonooxypyruvate <=> O-Phospho-L-serine. O-Phospho-L-serine + 2-Oxoglutarate <=> 3-Phosphonooxypyruvate + L-Glutamate (R04173, EC 2.6.1.52). Catalysed by phosphoserine aminotransferase: BHE16_05830.
(3) O-Phospho-L-serine => L-Serine. O-Phospho-L-serine + H2O <=> L-Serine + Orthophosphate (R00582, EC 3.1.3.3). Catalysed by phosphoserine phosphatase: BHE16_03025.

## Glycine cleavage system (module M00621, complete in this genome)
(1) Glycine + Lipoylprotein <=> [Protein]-S8-aminomethyldihydrolipoyllysine + CO2 (R03425, EC 1.4.4.2). Catalysed by glycine cleavage system P protein (glycine dehydrogenase): BHE16_10260.
(2) [Protein]-S8-aminomethyldihydrolipoyllysine + Tetrahydrofolate <=> Dihydrolipoylprotein + 5,10-Methylenetetrahydrofolate + Ammonia (R04125, EC 2.1.2.10). Catalysed by glycine cleavage system T protein (aminomethyltransferase): BHE16_10265.
(3) Dihydrolipoylprotein => Lipoylprotein. Dihydrolipoylprotein + NAD+ <=> Lipoylprotein + NADH + H+ (R03815, EC 1.8.1.4). Catalysed by dihydrolipoyl dehydrogenase: BHE16_00555.
(4) From the substrate of step 2: Glycine + Tetrahydrofolate => Ammonia + 5,10-Methylenetetrahydrofolate. Glycine + Tetrahydrofolate + NAD+ <=> 5,10-Methylenetetrahydrofolate + Ammonia + CO2 + NADH + H+ (R01221, EC 1.4.1.27). Catalysed by glycine cleavage system P protein (glycine dehydrogenase): BHE16_10260; dihydrolipoyl dehydrogenase: BHE16_00555; glycine cleavage system T protein (aminomethyltransferase): BHE16_10265; glycine cleavage system H protein: BHE16_10270.

## Further reactions
  L-Serine + L-Homocysteine => L-Cystathionine. L-Serine + L-Homocysteine <=> L-Cystathionine + H2O (R01290, EC 4.2.1.22). Catalysed by cystathionine beta-synthase: BHE16_11170.
  L-Threonine <=> Glycine. L-Threonine <=> Glycine + Acetaldehyde (R00751, EC 4.1.2.48). Catalysed by threonine aldolase: BHE16_00750.
  Glycine <=> L-Allothreonine. L-Allothreonine <=> Glycine + Acetaldehyde (R06171, EC 4.1.2.48). Catalysed by threonine aldolase: BHE16_00750.
  L-Threonine => 2-Oxobutanoate. L-Threonine <=> 2-Oxobutanoate + Ammonia (R00996, EC 4.3.1.19). Catalysed by threonine dehydratase: BHE16_05225.
  L-Serine => L-Cysteine. L-Serine + Hydrogen sulfide <=> L-Cysteine + H2O (R00891, EC 4.2.1.22). Catalysed by cystathionine beta-synthase: BHE16_11170.
  L-Serine => L-Tryptophan. L-Serine + Indoleglycerol phosphate <=> L-Tryptophan + D-Glyceraldehyde 3-phosphate + H2O (R02722, EC 4.2.1.20). Catalysed by tryptophan synthase alpha chain: BHE16_00910; tryptophan synthase beta chain: BHE16_00905.
  2-Phospho-D-glycerate <=> 3-Phospho-D-glycerate (R01518, EC 5.4.2.11). Catalysed by 2,3-bisphosphoglycerate-dependent phosphoglycerate mutase: BHE16_06150.

## Modules complete in this genome
  Serine biosynthesis, glycerate-3P => serine (M00020)
  Threonine biosynthesis, aspartate => homoserine => threonine (M00018)
  Betaine biosynthesis, choline => betaine (M00555)
  Glycine cleavage system (M00621)
  Betaine degradation, bacteria, betaine => pyruvate (M00975)
